# Lipid metabolism > glycerolipid biosynthesis > phosphatidate

Organism: Oryza sativa ssp. indica
Source: MapMan bin assignment (PLAZA 5.0)

Lipid metabolism > glycerolipid biosynthesis > phosphatidate > plastidial phosphatidate biosynthesis (1):
OsR498G1018982900.01

Lipid metabolism > glycerolipid biosynthesis > phosphatidate > endoplasmic reticulum phosphatidate biosynthesis (12):
OsR498G0102103800.01, OsR498G0102153400.01, OsR498G0102357800.01, OsR498G0102668700.01, OsR498G0202842600.01, OsR498G0307005200.01, OsR498G0510952700.01, OsR498G0511100700.01, OsR498G0511121700.01, OsR498G0714487600.01, OsR498G1018710900.01, OsR498G1120605000.01

Lipid metabolism > glycerolipid biosynthesis > phosphatidate > mitochondrial lysophosphatidate biosynthesis (7):
- OsR498G0100737000.01
- OsR498G0100836600.01
- OsR498G0101593500.01
- OsR498G0307320700.01
- OsR498G0510274800.01
- OsR498G1120723300.01
- OsR498G1221886900.01

Lipid metabolism > glycerolipid biosynthesis > phosphatidate > diacylglycerol kinase (7):
OsR498G1221137200.01, OsR498G0204909000.01, OsR498G0102107000.01, OsR498G0306242900.01, OsR498G0815309600.01, OsR498G0409339700.01, OsR498G1221928800.01

Lipid metabolism > glycerolipid biosynthesis > phosphatidate > lyso-glycerophospholipid acyltransferase (1):
- OsR498G0409454200.01

Identifier: 5.2.1
Parent bin: Lipid metabolism > glycerolipid biosynthesis
Child terms with annotated genes: Lipid metabolism > glycerolipid biosynthesis > phosphatidate > plastidial phosphatidate biosynthesis (1); Lipid metabolism > glycerolipid biosynthesis > phosphatidate > endoplasmic reticulum phosphatidate biosynthesis (12); Lipid metabolism > glycerolipid biosynthesis > phosphatidate > mitochondrial lysophosphatidate biosynthesis (7); Lipid metabolism > glycerolipid biosynthesis > phosphatidate > diacylglycerol kinase (7); Lipid metabolism > glycerolipid biosynthesis > phosphatidate > lyso-glycerophospholipid acyltransferase (1)
